Organism: Sphagnum fallax
Source: SfallaxCyc enzyme list, placed on PMN pathways by enzyme name (computationally predicted pathway/genome database)

Steps:
1. an acyl-[acyl-carrier protein] + H2O => a fatty acid + a soluble [acyl-carrier protein] + H+ (EC 3.1.2.14)
   enzyme: acyl-[acp] thioesterase, encoded by Sphfalx06G046000, Sphfalx01G010300, Sphfalx14G021800, Sphfalx08G032300, Sphfalx03G036000, Sphfalx17G020300, Sphfalx10G087700, Sphfalx18G093900

Genes (8): Sphfalx06G046000, Sphfalx01G010300, Sphfalx14G021800, Sphfalx08G032300, Sphfalx03G036000, Sphfalx17G020300, Sphfalx10G087700, Sphfalx18G093900

Pathway name: acyl-[acyl-carrier protein] thioesterase pathway

Identifier: PWY-5142
Synonyms: acyl-ACP thioesterase pathway; acyl-[acp] thioesterase pathway
Pathway class: Fatty Acid and Lipid Biosynthesis
Linked pathways: a fatty acid -> long-chain fatty acid activation
Evidence in the reference record: computational

Summary (from the reference record of this pathway):
Acyl-ACP thioesterase releases free fatty acids from Acyl-ACPs, synthesized from de novo fatty acid biosynthesis (see fatty acid elongation -- saturated). The reaction terminates fatty acid biosynthesis. In plants, fatty acid biosynthesis occurs in the plastid and thus requires plastid-localized acyl-ACP thioesterases. The main products of acyl-ACP thioesterase are oleate (C18:0) and to a lesser extent palmitate (C16:0) in the vegetative tissues of all plants. The released free fatty acids are re-esterified to coenzyme A in the plastid envelope and exported out of plastid. There are two isoforms of acyl-ACP thioesterase, FatA and FatB. Substrate specificity of these isoforms determines the chain length and level of saturated fatty acids in plants. The highest activity of FatA is with C18:1-ACP. FatA has very low activities towards other acyl-ACPs when compared with C18:1-ACP. FatB has highest activity with C16:0-ACP. It also has significant high activity with C18:1-ACP, followed by C18:0-ACP and C16:1-ACP. Kinetics studies of FatA and FatB indicate that their substrate specificities with different acyl-ACPs came from the Kcat values, rather than from Km. Km values of the two isoforms with different substrates are similar, in the micromolar order. Domain swapping of FatA and FatB indicates the N-terminus of the isoforms determines their substrate specificities[PMID 12061798]. For those plants which predominantly accumulate medium-chain length saturated fatty acids in seeds, they evolved with specialized FatB and/or FatA thioesterases[PMID 11337402]. For example, laurate (12:0) is the predominant seed oil in coconut. Correspondingly, the medium-chain specific acyl-ACP thioesterase activity was detected in coconut seeds.
